Organism: Populus trichocarpa
Source: MapMan bin assignment (PLAZA 5.0)

Genes assigned to this bin (2):
- LOC18099286 (cholesterol 22-monohydroxylase CYP90B51)
- LOC18101214 (cholesterol 22-monohydroxylase CYP90B51)

MapMan bin: Phytohormone action > brassinosteroid > biosynthesis > steroid 22-alpha-hydroxylase (DWF4)
Identifier: 11.3.1.1
Parent bin: Phytohormone action > brassinosteroid > biosynthesis
